D-gluconate degradation in Strongyloides ratti

Class: Carbohydrate acid metabolism. Proteins placed by automatic annotation (unreviewed entries).

Member: gluconokinase (EC 2.7.1.12). Genes: SRAE_1000250700 (A0A090L3H9)
  D-gluconate + ATP = 6-phospho-D-gluconate + ADP + H(+) [RHEA:19433]
